Organism: Amazona guildingii. Proteins placed by automatic annotation (unreviewed entries).

Member: purine-nucleoside phosphorylase (EC 2.4.2.1). Genes: Pnp (AMAGUI_R03688, A0A7L0M9Q6)
  inosine + phosphate = alpha-D-ribose 1-phosphate + hypoxanthine [RHEA:27646]
  guanosine + phosphate = alpha-D-ribose 1-phosphate + guanine [RHEA:13233]
  2'-deoxyguanosine + phosphate = 2-deoxy-alpha-D-ribose 1-phosphate + guanine [RHEA:27738]
  2'-deoxyinosine + phosphate = 2-deoxy-alpha-D-ribose 1-phosphate + hypoxanthine [RHEA:27750]

Pathway: purine nucleoside salvage (purine metabolism) in Amazona guildingii.
